Transport, periplasmatic in Escherichia sp 4 1 40B (part 6 of 6)
Subsystem of AGORA2 Escherichia sp 4 1 40B, a genome-scale metabolic model of Escherichia sp 4 1 40B, version 2.01. It holds 1088 reactions.

- SCH 57871 Glucuronide [extracellular space] ⇌ SCH 57871 Glucuronide [periplasm]. SCH 57871 Glucuronide diffusion extracellular to periplasm, no gene assigned.
- H+ [periplasm] + SCH 57871 Glucuronide [periplasm] → H+ [cytosol] + SCH 57871 Glucuronide [cytosol]. Glucuronate transport in via proton symport SCH 57871 Glucuronide, periplasmatic, no gene assigned.
- SCH 57871 [cytosol] → SCH 57871 [periplasm]. beta-glucuronidase reaction product export SCH 57871, periplasmatic, no gene assigned.
- SCH 57871 [extracellular space] ⇌ SCH 57871 [periplasm]. SCH 57871 diffusion extracellular to periplasm, no gene assigned.
- selenite [extracellular space] ⇌ selenite [periplasm]. selenite diffusion extracellular to periplasm, no gene assigned.
- selenate [extracellular space] ⇌ selenate [periplasm]. selenate diffusion extracellular to periplasm, no gene assigned.
- D-serine [extracellular space] ⇌ D-serine [periplasm]. D-serine diffusion extracellular to periplasm, no gene assigned.
- H+ [periplasm] + D-serine [periplasm] ⇌ H+ [cytosol] + D-serine [cytosol]. d_Serine transport via proton symport, periplasmatic, no gene assigned.
- L-serine [extracellular space] ⇌ L-serine [periplasm]. L-serine diffusion extracellular to periplasm, no gene assigned.
- H+ [periplasm] + L-serine [periplasm] → H+ [cytosol] + L-serine [cytosol]. Major Facilitator (Mfs) Tcdb:2.A.18.8.1, periplasmatic, no gene assigned.
- L-serine [periplasm] ⇌ L-serine [cytosol]. Major Facilitator (Mfs) Tcdb:2.A.1.44.1, periplasmatic, no gene assigned.
- Nw 1689 Acyl Glucuronide [extracellular space] ⇌ Nw 1689 Acyl Glucuronide [periplasm]. Nw 1689 Acyl Glucuronide diffusion extracellular to periplasm, no gene assigned.
- H+ [periplasm] + Nw 1689 Acyl Glucuronide [periplasm] → H+ [cytosol] + Nw 1689 Acyl Glucuronide [cytosol]. Glucuronate transport in via proton symport Nw 1689 Acyl Glucuronide, periplasmatic, no gene assigned.
- Nw 1689 (N-Dealkylated Safinamide) [cytosol] → Nw 1689 (N-Dealkylated Safinamide) [periplasm]. beta-glucuronidase reaction product export Nw 1689 (N-Dealkylated Safinamide), periplasmatic, no gene assigned.
- Nw 1689 (N-Dealkylated Safinamide) [extracellular space] ⇌ Nw 1689 (N-Dealkylated Safinamide) [periplasm]. Nw 1689 (N-Dealkylated Safinamide) diffusion extracellular to periplasm, no gene assigned.
- Sulfathiazole Glucuronide [extracellular space] ⇌ Sulfathiazole Glucuronide [periplasm]. Sulfathiazole Glucuronide diffusion extracellular to periplasm, no gene assigned.
- H+ [periplasm] + Sulfathiazole Glucuronide [periplasm] → H+ [cytosol] + Sulfathiazole Glucuronide [cytosol]. Glucuronate transport in via proton symport Sulfathiazole Glucuronide, periplasmatic, no gene assigned.
- Sulfathiazole [cytosol] → Sulfathiazole [periplasm]. beta-glucuronidase reaction product export Sulfathiazole, periplasmatic, no gene assigned.
- Sulfathiazole [extracellular space] ⇌ Sulfathiazole [periplasm]. Sulfathiazole diffusion extracellular to periplasm, no gene assigned.
- simvastatin-acyl-glucuronide [extracellular space] ⇌ simvastatin-acyl-glucuronide [periplasm]. simvastatin-acyl-glucuronide diffusion extracellular to periplasm, no gene assigned.
- H+ [periplasm] + simvastatin-acyl-glucuronide [periplasm] → H+ [cytosol] + simvastatin-acyl-glucuronide [cytosol]. Glucuronate transport in via proton symport simvastatin-acyl-glucuronide, periplasmatic, no gene assigned.
- 2-Sulfamoylacetylphenol Glucuronide [extracellular space] ⇌ 2-Sulfamoylacetylphenol Glucuronide [periplasm]. 2-Sulfamoylacetylphenol Glucuronide diffusion extracellular to periplasm, no gene assigned.
- H+ [periplasm] + 2-Sulfamoylacetylphenol Glucuronide [periplasm] → H+ [cytosol] + 2-Sulfamoylacetylphenol Glucuronide [cytosol]. Glucuronate transport in via proton symport 2-Sulfamoylacetylphenol Glucuronide, periplasmatic, no gene assigned.
- 2-Sulfamoylacetylphenol [cytosol] → 2-Sulfamoylacetylphenol [periplasm]. beta-glucuronidase reaction product export 2-Sulfamoylacetylphenol, periplasmatic, no gene assigned.
- 2-Sulfamoylacetylphenol [extracellular space] ⇌ 2-Sulfamoylacetylphenol [periplasm]. 2-Sulfamoylacetylphenol diffusion extracellular to periplasm, no gene assigned.
- simvastatin dihydroxy acid form [cytosol] → simvastatin dihydroxy acid form [periplasm]. beta-glucuronidase reaction product export simvastatin dihydroxy acid form, periplasmatic, no gene assigned.
- simvastatin dihydroxy acid form [extracellular space] ⇌ simvastatin dihydroxy acid form [periplasm]. simvastatin dihydroxy acid form diffusion extracellular to periplasm, no gene assigned.
- SN38 glucuronide [extracellular space] ⇌ SN38 glucuronide [periplasm]. SN38 glucuronide diffusion extracellular to periplasm, no gene assigned.
- H+ [periplasm] + SN38 glucuronide [periplasm] → H+ [cytosol] + SN38 glucuronide [cytosol]. Glucuronate transport in via proton symport SN38 glucuronide, periplasmatic, no gene assigned.
- SN-38 [cytosol] → SN-38 [periplasm]. beta-glucuronidase reaction product export SN-38 (active metabolite of irinotecan), periplasmatic, no gene assigned.
- SN-38 [extracellular space] ⇌ SN-38 [periplasm]. SN-38 diffusion extracellular to periplasm, no gene assigned.
- sulfate [extracellular space] ⇌ sulfate [periplasm]. sulfate diffusion extracellular to periplasm, no gene assigned.
- H+ [periplasm] + sulfate [periplasm] ⇌ H+ [cytosol] + sulfate [cytosol]. sulfate transport in via proton symport, periplasmatic, no gene assigned.
- ATP [cytosol] + H2O [cytosol] + sulfate [cytosol] → ADP [cytosol] + H+ [cytosol] + phosphate [cytosol] + sulfate [periplasm]. Active Transport, periplasmatic, no gene assigned.
- Spermidine [extracellular space] ⇌ Spermidine [periplasm]. Spermidine diffusion extracellular to periplasm, no gene assigned.
- ATP [cytosol] + H2O [cytosol] + Spermidine [periplasm] → ADP [cytosol] + H+ [cytosol] + phosphate [cytosol] + Spermidine [cytosol]. spermidine transport via ABC system, periplasmatic (EC 3.6.3.31), no gene assigned.
- Sulfinpyrazone Glucuronide [extracellular space] ⇌ Sulfinpyrazone Glucuronide [periplasm]. Sulfinpyrazone Glucuronide diffusion extracellular to periplasm, no gene assigned.
- H+ [periplasm] + Sulfinpyrazone Glucuronide [periplasm] → H+ [cytosol] + Sulfinpyrazone Glucuronide [cytosol]. Glucuronate transport in via proton symport Sulfinpyrazone Glucuronide, periplasmatic, no gene assigned.
- Sulfinpyrazone Sulfone Glucuronide [extracellular space] ⇌ Sulfinpyrazone Sulfone Glucuronide [periplasm]. Sulfinpyrazone Sulfone Glucuronide diffusion extracellular to periplasm, no gene assigned.
- H+ [periplasm] + Sulfinpyrazone Sulfone Glucuronide [periplasm] → H+ [cytosol] + Sulfinpyrazone Sulfone Glucuronide [cytosol]. Glucuronate transport in via proton symport Sulfinpyrazone Sulfone Glucuronide, periplasmatic, no gene assigned.
- Sulfinpyrazone Sulfone [cytosol] → Sulfinpyrazone Sulfone [periplasm]. beta-glucuronidase reaction product export Sulfinpyrazone Sulfone, periplasmatic, no gene assigned.
- Sulfinpyrazone Sulfone [extracellular space] ⇌ Sulfinpyrazone Sulfone [periplasm]. Sulfinpyrazone Sulfone diffusion extracellular to periplasm, no gene assigned.
- Sulfinpyrazone [cytosol] → Sulfinpyrazone [periplasm]. beta-glucuronidase reaction product export Sulfinpyrazone, periplasmatic, no gene assigned.
- Sulfinpyrazone [extracellular space] ⇌ Sulfinpyrazone [periplasm]. Sulfinpyrazone diffusion extracellular to periplasm, no gene assigned.
- Sitagliptin M3 (Ether Glucuronide Conjugate Of A Hydroxylated Derivative) [extracellular space] ⇌ Sitagliptin M3 (Ether Glucuronide Conjugate Of A Hydroxylated Derivative) [periplasm]. Sitagliptin M3 (Ether Glucuronide Conjugate Of A Hydroxylated Derivative) diffusion extracellular to periplasm, no gene assigned.
- H+ [periplasm] + Sitagliptin M3 (Ether Glucuronide Conjugate Of A Hydroxylated Derivative) [periplasm] → H+ [cytosol] + Sitagliptin M3 (Ether Glucuronide Conjugate Of A Hydroxylated Derivative) [cytosol]. Glucuronate transport in via proton symport Sitagliptin M3 (Ether Glucuronide Conjugate Of A Hydroxylated Derivative), periplasm... <Preview truncated at 128 characters>, no gene assigned.
- Sitagliptin M4 (N-Carbomyl Glucuronide Conjugate) [extracellular space] ⇌ Sitagliptin M4 (N-Carbomyl Glucuronide Conjugate) [periplasm]. Sitagliptin M4 (N-Carbomyl Glucuronide Conjugate) diffusion extracellular to periplasm, no gene assigned.
- H+ [periplasm] + Sitagliptin M4 (N-Carbomyl Glucuronide Conjugate) [periplasm] → H+ [cytosol] + Sitagliptin M4 (N-Carbomyl Glucuronide Conjugate) [cytosol]. Glucuronate transport in via proton symport Sitagliptin M4 (N-Carbomyl Glucuronide Conjugate), periplasmatic, no gene assigned.
- Sitagliptin [cytosol] → Sitagliptin [periplasm]. beta-glucuronidase reaction product export Sitagliptin, periplasmatic, no gene assigned.
- Sitagliptin [extracellular space] ⇌ Sitagliptin [periplasm]. Sitagliptin diffusion extracellular to periplasm, no gene assigned.
- Sucrose [extracellular space] ⇌ Sucrose [periplasm]. Sucrose diffusion extracellular to periplasm, no gene assigned.
- Phosphoenolpyruvate [cytosol] + Sucrose [periplasm] → Pyruvate [cytosol] + Sucrose 6-phosphate [cytosol]. sucrose transport via PEP:Pyr PTS, periplasmatic, no gene assigned.
- sulfoacetate [extracellular space] ⇌ sulfoacetate [periplasm]. sulfoacetate diffusion extracellular to periplasm, no gene assigned.
- ATP [cytosol] + H2O [cytosol] + sulfoacetate [periplasm] → ADP [cytosol] + H+ [cytosol] + phosphate [cytosol] + sulfoacetate [cytosol]. sulfoacetate transport via ABC system, periplasmatic, no gene assigned.
- S-4-Hydroxywarfarin Glucuronate [extracellular space] ⇌ S-4-Hydroxywarfarin Glucuronate [periplasm]. S-4-Hydroxywarfarin Glucuronate diffusion extracellular to periplasm, no gene assigned.
- S-4-Hydroxywarfarin Glucuronate [periplasm] + H+ [periplasm] → S-4-Hydroxywarfarin Glucuronate [cytosol] + H+ [cytosol]. Glucuronate transport in via proton symport S-4-Hydroxywarfarin Glucuronate, periplasmatic, no gene assigned.
- S-4-Hydroxywarfarin [cytosol] → S-4-Hydroxywarfarin [periplasm]. beta-glucuronidase reaction product export S-4-Hydroxywarfarin, periplasmatic, no gene assigned.
- S-4-Hydroxywarfarin [extracellular space] ⇌ S-4-Hydroxywarfarin [periplasm]. S-4-Hydroxywarfarin diffusion extracellular to periplasm, no gene assigned.
- S-6-Hydroxywarfarin Glucuronate [extracellular space] ⇌ S-6-Hydroxywarfarin Glucuronate [periplasm]. S-6-Hydroxywarfarin Glucuronate diffusion extracellular to periplasm, no gene assigned.
- S-6-Hydroxywarfarin Glucuronate [periplasm] + H+ [periplasm] → S-6-Hydroxywarfarin Glucuronate [cytosol] + H+ [cytosol]. Glucuronate transport in via proton symport S-6-Hydroxywarfarin Glucuronate, periplasmatic, no gene assigned.
- S-6-Hydroxywarfarin [cytosol] → S-6-Hydroxywarfarin [periplasm]. beta-glucuronidase reaction product export S-6-Hydroxywarfarin, periplasmatic, no gene assigned.
- S-6-Hydroxywarfarin [extracellular space] ⇌ S-6-Hydroxywarfarin [periplasm]. S-6-Hydroxywarfarin diffusion extracellular to periplasm, no gene assigned.
- N-(2-Methyl-3-Chlorophenyl)-Anthranilic Acid [extracellular space] ⇌ N-(2-Methyl-3-Chlorophenyl)-Anthranilic Acid [periplasm]. N-(2-Methyl-3-Chlorophenyl)-Anthranilic Acid diffusion extracellular to periplasm, no gene assigned.
- H+ [periplasm] + N-(2-Methyl-3-Chlorophenyl)-Anthranilic Acid [periplasm] → H+ [cytosol] + N-(2-Methyl-3-Chlorophenyl)-Anthranilic Acid [cytosol]. Glucuronate transport in via proton symport N-(2-Methyl-3-Chlorophenyl)-Anthranilic Acid, periplasmatic, no gene assigned.
- Taurine [extracellular space] ⇌ Taurine [periplasm]. Taurine diffusion extracellular to periplasm, no gene assigned.
- ATP [cytosol] + H2O [cytosol] + Taurine [periplasm] → ADP [cytosol] + H+ [cytosol] + phosphate [cytosol] + Taurine [cytosol]. taurine transport via ABC system, periplasmatic (EC 3.6.3.36), no gene assigned.
- Troglitazone Glucuronide [extracellular space] ⇌ Troglitazone Glucuronide [periplasm]. Troglitazone Glucuronide diffusion extracellular to periplasm, no gene assigned.
- H+ [periplasm] + Troglitazone Glucuronide [periplasm] → H+ [cytosol] + Troglitazone Glucuronide [cytosol]. Glucuronate transport in via proton symport Troglitazone Glucuronide, periplasmatic, no gene assigned.
- Troglitazone [cytosol] → Troglitazone [periplasm]. beta-glucuronidase reaction product export Troglitazone, periplasmatic, no gene assigned.
- Troglitazone [extracellular space] ⇌ Troglitazone [periplasm]. Troglitazone diffusion extracellular to periplasm, no gene assigned.
- Thiamin [extracellular space] ⇌ Thiamin [periplasm]. Thiamin diffusion extracellular to periplasm, no gene assigned.
- ATP [cytosol] + H2O [cytosol] + Thiamin [periplasm] → ADP [cytosol] + H+ [cytosol] + phosphate [cytosol] + Thiamin [cytosol]. thiamine transport via ABC system, periplasmatic, no gene assigned.
- L-threonine [extracellular space] ⇌ L-threonine [periplasm]. L-threonine diffusion extracellular to periplasm, no gene assigned.
- H+ [periplasm] + L-threonine [periplasm] ⇌ H+ [cytosol] + L-threonine [cytosol]. L-threonine reversible transport via proton symport, periplasmatic, no gene assigned.
- thiomethyl-sulphoxide-conjugate-acetaminophen [cytosol] → thiomethyl-sulphoxide-conjugate-acetaminophen [periplasm]. beta-glucuronidase reaction product export thiomethyl-sulphoxide-conjugate-acetaminophen, periplasmatic, no gene assigned.
- thiomethyl-sulphoxide-conjugate-acetaminophen [extracellular space] ⇌ thiomethyl-sulphoxide-conjugate-acetaminophen [periplasm]. thiomethyl-sulphoxide-conjugate-acetaminophen diffusion extracellular to periplasm, no gene assigned.
- Thymidine [extracellular space] ⇌ Thymidine [periplasm]. Thymidine diffusion extracellular to periplasm, no gene assigned.
- H+ [periplasm] + Thymidine [periplasm] ⇌ H+ [cytosol] + Thymidine [cytosol]. Thymidine Transport in via Proton Symport Reversible, periplasmatic, no gene assigned.
- Sodium [periplasm] + Thymidine [periplasm] → Sodium [cytosol] + Thymidine [cytosol]. Thymidine Transport in via Sodium Symport, periplasmatic, no gene assigned.
- Tolfenamic Acid 1A [cytosol] → Tolfenamic Acid 1A [periplasm]. beta-glucuronidase reaction product export Tolfenamic Acid 1A, periplasmatic, no gene assigned.
- Tolfenamic Acid 1A [extracellular space] ⇌ Tolfenamic Acid 1A [periplasm]. Tolfenamic Acid 1A diffusion extracellular to periplasm, no gene assigned.
- Tolfenamic Acid 1B [cytosol] → Tolfenamic Acid 1B [periplasm]. beta-glucuronidase reaction product export Tolfenamic Acid 1B, periplasmatic, no gene assigned.
- Tolfenamic Acid 1B [extracellular space] ⇌ Tolfenamic Acid 1B [periplasm]. Tolfenamic Acid 1B diffusion extracellular to periplasm, no gene assigned.
- Tolfenamic Acid 1X [cytosol] → Tolfenamic Acid 1X [periplasm]. beta-glucuronidase reaction product export Tolfenamic Acid 1X, periplasmatic, no gene assigned.
- Tolfenamic Acid 1X [extracellular space] ⇌ Tolfenamic Acid 1X [periplasm]. Tolfenamic Acid 1X diffusion extracellular to periplasm, no gene assigned.
- Tolfenamic Acid 2A [cytosol] → Tolfenamic Acid 2A [periplasm]. beta-glucuronidase reaction product export Tolfenamic Acid 2A, periplasmatic, no gene assigned.
- Tolfenamic Acid 2A [extracellular space] ⇌ Tolfenamic Acid 2A [periplasm]. Tolfenamic Acid 2A diffusion extracellular to periplasm, no gene assigned.
- Tolfenamic Acid 2 [cytosol] → Tolfenamic Acid 2 [periplasm]. beta-glucuronidase reaction product export Tolfenamic Acid 2, periplasmatic, no gene assigned.
- Tolfenamic Acid 2 [extracellular space] ⇌ Tolfenamic Acid 2 [periplasm]. Tolfenamic Acid 2 diffusion extracellular to periplasm, no gene assigned.
- Tolfenamic Acid 3 [cytosol] → Tolfenamic Acid 3 [periplasm]. beta-glucuronidase reaction product export Tolfenamic Acid 3, periplasmatic, no gene assigned.
- Tolfenamic Acid 3 [extracellular space] ⇌ Tolfenamic Acid 3 [periplasm]. Tolfenamic Acid 3 diffusion extracellular to periplasm, no gene assigned.
- Tolfenamic Acid 4 [cytosol] → Tolfenamic Acid 4 [periplasm]. beta-glucuronidase reaction product export Tolfenamic Acid 4, periplasmatic, no gene assigned.
- Tolfenamic Acid 4 [extracellular space] ⇌ Tolfenamic Acid 4 [periplasm]. Tolfenamic Acid 4 diffusion extracellular to periplasm, no gene assigned.
- N-(2-Hydroxymethyl-3-Chlorophenyl)-Anthranilic Acid [extracellular space] ⇌ N-(2-Hydroxymethyl-3-Chlorophenyl)-Anthranilic Acid [periplasm]. N-(2-Hydroxymethyl-3-Chlorophenyl)-Anthranilic Acid  diffusion extracellular to periplasm, no gene assigned.
- H+ [periplasm] + N-(2-Hydroxymethyl-3-Chlorophenyl)-Anthranilic Acid [periplasm] → H+ [cytosol] + N-(2-Hydroxymethyl-3-Chlorophenyl)-Anthranilic Acid [cytosol]. Glucuronate transport in via proton symport N-(2-Hydroxymethyl-3-Chlorophenyl)-Anthranilic Acid, periplasmatic, no gene assigned.
- N-(2-Hydroxymethyl-3-Chloro-4-Hydroxyphenyl)-Anthranilic Acid [extracellular space] ⇌ N-(2-Hydroxymethyl-3-Chloro-4-Hydroxyphenyl)-Anthranilic Acid [periplasm]. N-(2-Hydroxymethyl-3-Chloro-4-Hydroxyphenyl)-Anthranilic Acid  diffusion extracellular to periplasm, no gene assigned.
- H+ [periplasm] + N-(2-Hydroxymethyl-3-Chloro-4-Hydroxyphenyl)-Anthranilic Acid [periplasm] → H+ [cytosol] + N-(2-Hydroxymethyl-3-Chloro-4-Hydroxyphenyl)-Anthranilic Acid [cytosol]. Glucuronate transport in via proton symport N-(2-Hydroxymethyl-3-Chloro-4-Hydroxyphenyl)-Anthranilic Acid, periplasmatic, no gene assigned.
- N-(2-Formyl-3-Chlorophenyl) Anthranilic Acid [extracellular space] ⇌ N-(2-Formyl-3-Chlorophenyl) Anthranilic Acid [periplasm]. N-(2-Formyl-3-Chlorophenyl) Anthranilic Acid  diffusion extracellular to periplasm, no gene assigned.
- H+ [periplasm] + N-(2-Formyl-3-Chlorophenyl) Anthranilic Acid [periplasm] → H+ [cytosol] + N-(2-Formyl-3-Chlorophenyl) Anthranilic Acid [cytosol]. Glucuronate transport in via proton symport N-(2-Formyl-3-Chlorophenyl) Anthranilic Acid, periplasmatic, no gene assigned.
- Tolfenamic Acid M4A [extracellular space] ⇌ Tolfenamic Acid M4A [periplasm]. Tolfenamic Acid M4A diffusion extracellular to periplasm, no gene assigned.
- H+ [periplasm] + Tolfenamic Acid M4A [periplasm] → H+ [cytosol] + Tolfenamic Acid M4A [cytosol]. Glucuronate transport in via proton symport Tolfenamic Acid M4A, periplasmatic, no gene assigned.
- N-(2-Methyl-3- Chloro-4-Hydroxyphenyl)-Anthranilic Acid [extracellular space] ⇌ N-(2-Methyl-3- Chloro-4-Hydroxyphenyl)-Anthranilic Acid [periplasm]. N-(2-Methyl-3- Chloro-4-Hydroxyphenyl)-Anthranilic Acid  diffusion extracellular to periplasm, no gene assigned.
- H+ [periplasm] + N-(2-Methyl-3- Chloro-4-Hydroxyphenyl)-Anthranilic Acid [periplasm] → H+ [cytosol] + N-(2-Methyl-3- Chloro-4-Hydroxyphenyl)-Anthranilic Acid [cytosol]. Glucuronate transport in via proton symport N-(2-Methyl-3- Chloro-4-Hydroxyphenyl)-Anthranilic Acid, periplasmatic, no gene assigned.
- Tolfenamic Acid M5A [extracellular space] ⇌ Tolfenamic Acid M5A [periplasm]. Tolfenamic Acid M5A diffusion extracellular to periplasm, no gene assigned.
- H+ [periplasm] + Tolfenamic Acid M5A [periplasm] → H+ [cytosol] + Tolfenamic Acid M5A [cytosol]. Glucuronate transport in via proton symport Tolfenamic Acid M5A, periplasmatic, no gene assigned.
- Tolfenamic Acid M5B [extracellular space] ⇌ Tolfenamic Acid M5B [periplasm]. Tolfenamic Acid M5B diffusion extracellular to periplasm, no gene assigned.
- H+ [periplasm] + Tolfenamic Acid M5B [periplasm] → H+ [cytosol] + Tolfenamic Acid M5B [cytosol]. Glucuronate transport in via proton symport Tolfenamic Acid M5B, periplasmatic, no gene assigned.
- N-(2-Methyl-3-Chloro-5-Hydroxyphenyl)-Anthranilic Acid [extracellular space] ⇌ N-(2-Methyl-3-Chloro-5-Hydroxyphenyl)-Anthranilic Acid [periplasm]. N-(2-Methyl-3-Chloro-5-Hydroxyphenyl)-Anthranilic Acid  diffusion extracellular to periplasm, no gene assigned.
- H+ [periplasm] + N-(2-Methyl-3-Chloro-5-Hydroxyphenyl)-Anthranilic Acid [periplasm] → H+ [cytosol] + N-(2-Methyl-3-Chloro-5-Hydroxyphenyl)-Anthranilic Acid [cytosol]. Glucuronate transport in via proton symport N-(2-Methyl-3-Chloro-5-Hydroxyphenyl)-Anthranilic Acid, periplasmatic, no gene assigned.
- N-(2-Methyl-3-Chloro-5-Hydroxyphenyl)-Anthranilic Acid [cytosol] → N-(2-Methyl-3-Chloro-5-Hydroxyphenyl)-Anthranilic Acid [periplasm]. beta-glucuronidase reaction product export N-(2-Methyl-3-Chloro-5-Hydroxyphenyl)-Anthranilic Acid, periplasmatic, no gene assigned.
- N-(2-Carboxy-3-Chlorophenyl)-Anthranilic Acid [extracellular space] ⇌ N-(2-Carboxy-3-Chlorophenyl)-Anthranilic Acid [periplasm]. N-(2-Carboxy-3-Chlorophenyl)-Anthranilic Acid  diffusion extracellular to periplasm, no gene assigned.
- H+ [periplasm] + N-(2-Carboxy-3-Chlorophenyl)-Anthranilic Acid [periplasm] → H+ [cytosol] + N-(2-Carboxy-3-Chlorophenyl)-Anthranilic Acid [cytosol]. Glucuronate transport in via proton symport N-(2-Carboxy-3-Chlorophenyl)-Anthranilic Acid, periplasmatic, no gene assigned.
- N-(2-Methyl-3-Chloro-4-Metoxyphenyl)-Anthranilic Acid [extracellular space] ⇌ N-(2-Methyl-3-Chloro-4-Metoxyphenyl)-Anthranilic Acid [periplasm]. N-(2-Methyl-3-Chloro-4-Metoxyphenyl)-Anthranilic Acid  diffusion extracellular to periplasm, no gene assigned.
- H+ [periplasm] + N-(2-Methyl-3-Chloro-4-Metoxyphenyl)-Anthranilic Acid [periplasm] → H+ [cytosol] + N-(2-Methyl-3-Chloro-4-Metoxyphenyl)-Anthranilic Acid [cytosol]. Glucuronate transport in via proton symport N-(2-Methyl-3-Chloro-4-Metoxyphenyl)-Anthranilic Acid, periplasmatic, no gene assigned.
- Tolfenamic Acid [cytosol] → Tolfenamic Acid [periplasm]. beta-glucuronidase reaction product export Tolfenamic Acid, periplasmatic, no gene assigned.
- Tolfenamic Acid [extracellular space] ⇌ Tolfenamic Acid [periplasm]. Tolfenamic Acid diffusion extracellular to periplasm, no gene assigned.
- Telmisartan Glucuronide [extracellular space] ⇌ Telmisartan Glucuronide [periplasm]. Telmisartan Glucuronide diffusion extracellular to periplasm, no gene assigned.
- H+ [periplasm] + Telmisartan Glucuronide [periplasm] → H+ [cytosol] + Telmisartan Glucuronide [cytosol]. Glucuronate transport in via proton symport Telmisartan Glucuronide, periplasmatic, no gene assigned.
- Telmisartan [cytosol] → Telmisartan [periplasm]. beta-glucuronidase reaction product export Telmisartan, periplasmatic, no gene assigned.
- Telmisartan [extracellular space] ⇌ Telmisartan [periplasm]. Telmisartan diffusion extracellular to periplasm, no gene assigned.
- thiomethyl-conjugate-acetaminophen [cytosol] → thiomethyl-conjugate-acetaminophen [periplasm]. beta-glucuronidase reaction product export thiomethyl-conjugate-acetaminophen, periplasmatic, no gene assigned.
- thiomethyl-conjugate-acetaminophen [extracellular space] ⇌ thiomethyl-conjugate-acetaminophen [periplasm]. thiomethyl-conjugate-acetaminophen diffusion extracellular to periplasm, no gene assigned.
- Trimethylamine N-oxide [extracellular space] ⇌ Trimethylamine N-oxide [periplasm]. Trimethylamine N-oxide diffusion extracellular to periplasm, no gene assigned.
- trimethylamine [extracellular space] ⇌ trimethylamine [periplasm]. trimethylamine diffusion extracellular to periplasm, no gene assigned.
- Tolcapone N-Acetyl Amino Glucuronide [extracellular space] ⇌ Tolcapone N-Acetyl Amino Glucuronide [periplasm]. Tolcapone N-Acetyl Amino Glucuronide diffusion extracellular to periplasm, no gene assigned.
- H+ [periplasm] + Tolcapone N-Acetyl Amino Glucuronide [periplasm] → H+ [cytosol] + Tolcapone N-Acetyl Amino Glucuronide [cytosol]. Glucuronate transport in via proton symport Tolcapone N-Acetyl Amino Glucuronide, periplasmatic, no gene assigned.
- Tolcapone N-Acetyl Amino Metabolite [cytosol] → Tolcapone N-Acetyl Amino Metabolite [periplasm]. beta-glucuronidase reaction product export Tolcapone N-Acetyl Amino Metabolite, periplasmatic, no gene assigned.
- Tolcapone N-Acetyl Amino Metabolite [extracellular space] ⇌ Tolcapone N-Acetyl Amino Metabolite [periplasm]. Tolcapone N-Acetyl Amino Metabolite diffusion extracellular to periplasm, no gene assigned.
- Tolcapone Amine Glucuronide [extracellular space] ⇌ Tolcapone Amine Glucuronide [periplasm]. Tolcapone Amine Glucuronide diffusion extracellular to periplasm, no gene assigned.
- H+ [periplasm] + Tolcapone Amine Glucuronide [periplasm] → H+ [cytosol] + Tolcapone Amine Glucuronide [cytosol]. Glucuronate transport in via proton symport Tolcapone Amine Glucuronide, periplasmatic, no gene assigned.
- Tolcapone Amine Derivative [cytosol] → Tolcapone Amine Derivative [periplasm]. beta-glucuronidase reaction product export Tolcapone Amine Derivative, periplasmatic, no gene assigned.
- Tolcapone Amine Derivative [extracellular space] ⇌ Tolcapone Amine Derivative [periplasm]. Tolcapone Amine Derivative diffusion extracellular to periplasm, no gene assigned.
- Tolcapone 3-Beta-D-Glucuronide [extracellular space] ⇌ Tolcapone 3-Beta-D-Glucuronide [periplasm]. Tolcapone 3-Beta-D-Glucuronide diffusion extracellular to periplasm, no gene assigned.
- H+ [periplasm] + Tolcapone 3-Beta-D-Glucuronide [periplasm] → H+ [cytosol] + Tolcapone 3-Beta-D-Glucuronide [cytosol]. Glucuronate transport in via proton symport Tolcapone 3-Beta-D-Glucuronide, periplasmatic, no gene assigned.
- Tolcapone [cytosol] → Tolcapone [periplasm]. beta-glucuronidase reaction product export Tolcapone?Ñ?è, periplasmatic, no gene assigned.
- Tolcapone [extracellular space] ⇌ Tolcapone [periplasm]. Tolcapone?Ñ?è diffusion extracellular to periplasm, no gene assigned.
- Tempol Hydroxylamine [cytosol] → Tempol Hydroxylamine [periplasm]. beta-glucuronidase reaction product export Tempol Hydroxylamine, periplasmatic, no gene assigned.
- Tempol Hydroxylamine [extracellular space] ⇌ Tempol Hydroxylamine [periplasm]. Tempol Hydroxylamine diffusion extracellular to periplasm, no gene assigned.
- Tempol 1-O-Glucuronide And 4-O-Glucoside [extracellular space] ⇌ Tempol 1-O-Glucuronide And 4-O-Glucoside [periplasm]. Tempol 1-O-Glucuronide And 4-O-Glucoside diffusion extracellular to periplasm, no gene assigned.
- H+ [periplasm] + Tempol 1-O-Glucuronide And 4-O-Glucoside [periplasm] → H+ [cytosol] + Tempol 1-O-Glucuronide And 4-O-Glucoside [cytosol]. Glucuronate transport in via proton symport Tempol 1-O-Glucuronide And 4-O-Glucoside, periplasmatic, no gene assigned.
- Tempol 4-O-Glucuronide [extracellular space] ⇌ Tempol 4-O-Glucuronide [periplasm]. Tempol 4-O-Glucuronide diffusion extracellular to periplasm, no gene assigned.
- H+ [periplasm] + Tempol 4-O-Glucuronide [periplasm] → H+ [cytosol] + Tempol 4-O-Glucuronide [cytosol]. Glucuronate transport in via proton symport Tempol 4-O-Glucuronide, periplasmatic, no gene assigned.
- Tempol 4-O-Glucoside [cytosol] → Tempol 4-O-Glucoside [periplasm]. beta-glucuronidase reaction product export Tempol 4-O-Glucoside, periplasmatic, no gene assigned.
- Tempol 4-O-Glucoside [extracellular space] ⇌ Tempol 4-O-Glucoside [periplasm]. Tempol 4-O-Glucoside diffusion extracellular to periplasm, no gene assigned.
- Trehalose [extracellular space] ⇌ Trehalose [periplasm]. Trehalose diffusion extracellular to periplasm, no gene assigned.
- Phosphoenolpyruvate [cytosol] + Trehalose [periplasm] → Pyruvate [cytosol] + alpha,alpha-Trehalose 6-phosphate [cytosol]. trehalose transport via PEP:Pyr PTS, periplasmatic (EC 2.7.1.69), no gene assigned.
- L-tryptophan [extracellular space] ⇌ L-tryptophan [periplasm]. L-tryptophan diffusion extracellular to periplasm, no gene assigned.
- H+ [periplasm] + L-tryptophan [periplasm] ⇌ H+ [cytosol] + L-tryptophan [cytosol]. L-tryptophan reversible transport via proton symport, periplasmatic, no gene assigned.
- thiomethyl-sulphoxide-acetaminophen-glucuronide [extracellular space] ⇌ thiomethyl-sulphoxide-acetaminophen-glucuronide [periplasm]. thiomethyl-sulphoxide-acetaminophen-glucuronide diffusion extracellular to periplasm, no gene assigned.
- H+ [periplasm] + thiomethyl-sulphoxide-acetaminophen-glucuronide [periplasm] → H+ [cytosol] + thiomethyl-sulphoxide-acetaminophen-glucuronide [cytosol]. Glucuronate transport in via proton symport thiomethyl-sulphoxide-acetaminophen-glucuronide, periplasmatic, no gene assigned.
- thiosulfate(2-) [extracellular space] ⇌ thiosulfate(2-) [periplasm]. thiosulfate(2-) diffusion extracellular to periplasm, no gene assigned.
- ATP [cytosol] + H2O [cytosol] + thiosulfate(2-) [periplasm] → ADP [cytosol] + H+ [cytosol] + phosphate [cytosol] + thiosulfate(2-) [cytosol]. thiosulfate transport via ABC system, periplasmatic (EC 3.6.3.25), no gene assigned.
- tetradecanoate (n-C14:0) [extracellular space] ⇌ tetradecanoate (n-C14:0) [periplasm]. tetradecanoate (n-C14:0) diffusion extracellular to periplasm, no gene assigned.
- H+ [periplasm] + tetradecanoate (n-C14:0) [periplasm] → H+ [cytosol] + tetradecanoate (n-C14:0) [cytosol]. Tetradecanoate transport via proton symport, periplasmatic, no gene assigned.
- L-tyrosine [extracellular space] ⇌ L-tyrosine [periplasm]. L-tyrosine diffusion extracellular to periplasm, no gene assigned.
- H+ [periplasm] + L-tyrosine [periplasm] ⇌ H+ [cytosol] + L-tyrosine [cytosol]. L-tyrosine reversible transport via proton symport, periplasmatic, no gene assigned.
- uracil [extracellular space] ⇌ uracil [periplasm]. uracil diffusion extracellular to periplasm, no gene assigned.
- H+ [periplasm] + uracil [periplasm] → H+ [cytosol] + uracil [cytosol]. uracil transport in via proton symport, periplasmatic, no gene assigned.
- Uridine [extracellular space] ⇌ Uridine [periplasm]. Uridine diffusion extracellular to periplasm, no gene assigned.
- H+ [periplasm] + Uridine [periplasm] → H+ [cytosol] + Uridine [cytosol]. uridine transport in via proton symport, periplasmatic, no gene assigned.
- Sodium [periplasm] + Uridine [periplasm] → Sodium [cytosol] + Uridine [cytosol]. Uridine Transport in via Sodium Symport, periplasmatic, no gene assigned.
- L-valine [extracellular space] ⇌ L-valine [periplasm]. L-valine diffusion extracellular to periplasm, no gene assigned.
- ATP [cytosol] + H2O [cytosol] + L-valine [periplasm] → ADP [cytosol] + H+ [cytosol] + phosphate [cytosol] + L-valine [cytosol]. L-valine transport via ABC system, periplasmatic, no gene assigned.
- H+ [periplasm] + L-valine [periplasm] ⇌ H+ [cytosol] + L-valine [cytosol]. L-valine reversible transport via proton symport, periplasmatic, no gene assigned.
- Xanthine [extracellular space] ⇌ Xanthine [periplasm]. Xanthine diffusion extracellular to periplasm, no gene assigned.
- H+ [periplasm] + Xanthine [periplasm] → H+ [cytosol] + Xanthine [cytosol]. xanthine transport in via proton symport, periplasmatic, no gene assigned.
- xanthosine [extracellular space] ⇌ xanthosine [periplasm]. xanthosine diffusion extracellular to periplasm, no gene assigned.
- H+ [periplasm] + xanthosine [periplasm] ⇌ H+ [cytosol] + xanthosine [cytosol]. Xanthosine transport via proton symport (periplasm), periplasmatic, no gene assigned.
- aldehydo-D-xylose [extracellular space] ⇌ aldehydo-D-xylose [periplasm]. aldehydo-D-xylose diffusion extracellular to periplasm, no gene assigned.
- ATP [cytosol] + H2O [cytosol] + aldehydo-D-xylose [periplasm] → ADP [cytosol] + H+ [cytosol] + phosphate [cytosol] + aldehydo-D-xylose [cytosol]. D-xylose transport via ABC system, periplasmatic, no gene assigned.
- aldehydo-D-xylose [periplasm] ⇌ aldehydo-D-xylose [cytosol]. D-Xylose Reversible Transport, periplasmatic, no gene assigned.
- Zinc [extracellular space] ⇌ Zinc [periplasm]. Zinc diffusion extracellular to periplasm, no gene assigned.
- ATP [cytosol] + H2O [cytosol] + Zinc [periplasm] → ADP [cytosol] + H+ [cytosol] + phosphate [cytosol] + Zinc [cytosol]. zinc transport via ABC system, periplasmatic (EC 3.6.3.5), no gene assigned.